Glycine biosynthesis in Corynebacterium anserum

Class: Amino-acid biosynthesis. Proteins placed by automatic annotation (unreviewed entries).

Sub-pathway: glycine from L-serine
Step 1 of 1: glycine hydroxymethyltransferase (EC 2.1.2.1). Genes: glyA (GP473_06480, A0A7G7YPD4)
  (6R)-5,10-methylene-5,6,7,8-tetrahydrofolate + glycine + H2O = (6S)-5,6,7,8-tetrahydrofolate + L-serine [RHEA:15481]
